Glycosylphosphatidylinositol-anchor biosynthesis in Daphnia pulicaria

Class: Glycolipid biosynthesis. Proteins placed by automatic annotation (unreviewed entries).

Other members. Genes: EOG090X0515 (A0A4Y7MXR4), EOG090X07K0 (A0A4Y7MY39)
